Oxidative Phosphorylation (SMP0423733)

Organism: Lautropia mirabilis ATCC 51599
Category: Metabolite Pathway / Metabolic
Propagated by homology from SMP0000936

Proteins:
Succinate dehydrogenase iron-sulfur subunit; Succinate dehydrogenase cytochrome b556 subunit; Succinate dehydrogenase hydrophobic membrane anchor subunit; Fumarate reductase flavoprotein subunit; Cytochrome bo(3) ubiquinol oxidase subunit 4; Uncharacterized protein; NADH-quinone oxidoreductase subunit A; NADH-quinone oxidoreductase subunit H; NADH-quinone oxidoreductase subunit J; NADH-quinone oxidoreductase subunit K; NADH-quinone oxidoreductase subunit N; NADH dehydrogenase; NADH-quinone oxidoreductase subunit F; NADH-quinone oxidoreductase subunit B; Oxidoreductase; NADH-quinone oxidoreductase subunit I

Genes in the diagram:
HMPREF0551_0794, sdhC, sdhD, frdA, HMPREF0551_0090, HMPREF0551_1401, cydB, cyoD, HMPREF0551_2450, HMPREF0551_2595, HMPREF0551_2452, nuoA, nuoH, HMPREF0551_0485, nuoK, HMPREF0551_0487, HMPREF0551_0488, nuoN, HMPREF0551_0480, nuoF, nuoB, nuoG, nuoD, nuoI

Compounds and other labels in the diagram:
2Fe-2S; 3Fe-4S iron-sulfur cluster; 4Fe-4S; Copper; FAD; ferroheme b; Fumaric acid; Heme D; Heme O; Hydrogen Ion; NAD; NADH; Oxygen; Protein; Succinic acid; Ubiquinol-1; Ubiquinone-1; Water

Summary:
The process of oxidative phosphorylation involves multiple interactions of ubiquinone with succinic acid, resulting in a fumaric acid and ubiquinol. Ubiquinone interacts with succinic acid through a succinate:quinone oxidoreductase resulting in a fumaric acid an ubiquinol. This enzyme has various cofactors, ferroheme b, 2FE-2S, FAD, and 3Fe-4S iron-sulfur cluster. Then 2 ubiquinol interact with oxygen and 4 hydrogen ion through a cytochrome bd-I terminal oxidase resulting in a 4 hydrogen ion transferred into the periplasmic space, 2 water returned into the cytoplasm and 2 ubiquinone, which stay in the inner membrane. The ubiquinone interacts with succinic acid through a succinate:quinone oxidoreductase resulting in a fumaric acid an ubiquinol. Then 2 ubiquinol interacts with oxygen and 4 hydrogen ion through a cytochrome bd-II terminal oxidase resulting in a 4 hydrogen ion transferred into the periplasmic space, 2 water returned into the cytoplasm and 2 ubiquinone, which stay in the inner membrane. The ubiquinone interacts with succinic acid through a succinate:quinone oxidoreductase resulting in a fumaric acid an ubiquinol. The 2 ubiquinol interact with oxygen and 8 hydrogen ion through a cytochrome bo terminal oxidase resulting in a 8 hydrogen ion transferred into the periplasmic space, 2 water returned into the cytoplasm and 2 ubiquinone, which stays in the inner membrane. The ubiquinone then interacts with 5 hydrogen ion through a NADH dependent ubiquinone oxidoreductase I resulting in NAD, hydrogen ion released into the periplasmic space and an ubiquinol. The ubiquinol is then processed reacting with oxygen, and 4 hydrogen through a ion cytochrome bd-I terminal oxidase resulting in 4 hydrogen ions released into the periplasmic space, 2 water molecules into the cytoplasm and 2 ubiquinones. The ubiquinone then interacts with 5 hydrogen ion through a NADH dependent ubiquinone oxidoreductase I resulting in NAD, hydrogen ion released into the periplasmic space and an ubiquinol. The 2 ubiquinol interact with oxygen and 8 hydrogen ion through a cytochrome bo terminal oxidase resulting in a 8 hydrogen ion transferred into the periplasmic space, 2 water returned into the cytoplasm and 2 ubiquinone, which stays in the inner membrane.